Pathway: Oxidative phosphorylation - Stenotrophomonas rhizophila
KEGG pathway srh00190
Organism: Stenotrophomonas rhizophila (Prokaryotes > Bacteria > other Gammaproteobacteria > Stenotrophomonas)
Derived from the reference map by orthology, which does not show that the pathway is active here.
Class: Metabolism > Energy metabolism

Reactions
* Succinate + Quinone => Fumarate + Hydroquinone. Quinone + Succinate <=> Hydroquinone + Fumarate (R02164, EC 1.3.5.1). Catalysed by succinate dehydrogenase flavoprotein subunit: BAY15_1600; succinate dehydrogenase iron-sulfur subunit: BAY15_1601; succinate dehydrogenase cytochrome b subunit: BAY15_1598; succinate dehydrogenase membrane anchor subunit: BAY15_1599.
* Ubiquinone + NADH + H+ => Ubiquinol + NAD+. Ubiquinone + NADH + H+ + 4 H+ <=> Ubiquinol + NAD+ + 4 H+ (R11945, EC 7.1.1.2). Catalysed by NADH-quinone oxidoreductase subunit A: BAY15_2577; NADH-quinone oxidoreductase subunit B: BAY15_2576; NADH-quinone oxidoreductase subunit C: BAY15_2575; NADH-quinone oxidoreductase subunit D: BAY15_2574; NADH-quinone oxidoreductase subunit E: BAY15_2572; NADH-quinone oxidoreductase subunit F: BAY15_2571; NADH-quinone oxidoreductase subunit G: BAY15_2570; NADH-quinone oxidoreductase subunit H: BAY15_2569; NADH-quinone oxidoreductase subunit I: BAY15_2568; NADH-quinone oxidoreductase subunit J: BAY15_2567; NADH-quinone oxidoreductase subunit K: BAY15_2566; NADH-quinone oxidoreductase subunit L: BAY15_2565; NADH-quinone oxidoreductase subunit M: BAY15_2564; NADH-quinone oxidoreductase subunit N: BAY15_2563.

Other genes on the map
* BAY15_3351: pyridine nucleotide-disulfide oxidoreductase [K03885; EC 1.6.5.9]
* BAY15_1477: ubiquinol-cytochrome C reductase [K00411; EC 7.1.1.8]
* BAY15_1478: cytochrome B [K00412]
* BAY15_1479: cytochrome C [K00413]
* BAY15_0532: protoheme IX farnesyltransferase [K02257; EC 2.5.1.141]
* BAY15_1287: cytochrome O ubiquinol oxidase [K02300]
* BAY15_0527: MFS transporter [K02276; EC 7.1.1.9]
* BAY15_0524: cytochrome oxidase subunit I [K02274; EC 7.1.1.9]
* BAY15_0523: cytochrome B5 [K02275; EC 7.1.1.9]
* BAY15_0526: cysteine ABC transporter substrate-binding protein [K02258]
* BAY15_0531: cytochrome oxidase assembly protein [K02259; EC 1.17.99.9]
* BAY15_1286: cytochrome o ubiquinol oxidase subunit III [K02299]
* BAY15_1285: cytochrome o ubiquinol oxidase subunit I [K02298; EC 7.1.1.3]
* BAY15_1284: ubiquinol oxidase subunit II [K02297; EC 7.1.1.3]
* BAY15_2454: cytochrome BD oxidase subunit I [K00425; EC 7.1.1.7]
* BAY15_3659: cytochrome D ubiquinol oxidase subunit I [K00425; EC 7.1.1.7]
* BAY15_2455: cytochrome d ubiquinol oxidase subunit 2 [K00426; EC 7.1.1.7]
* BAY15_3658: cytochrome D ubiquinol oxidase subunit II [K00426; EC 7.1.1.7]
* BAY15_2456: cytochrome bd biosynthesis protein [K00424; EC 7.1.1.7]
* BAY15_0291: cytochrome C [K08738]
* BAY15_3260: F0F1 ATP synthase subunit alpha [K02111; EC 7.1.2.2, 7.2.2.1]
* BAY15_3258: F0F1 ATP synthase subunit beta [K02112; EC 7.1.2.2, 7.2.2.1]
* BAY15_3259: F0F1 ATP synthase subunit gamma [K02115]
* BAY15_3261: F0F1 ATP synthase subunit delta [K02113]
* BAY15_2137: ATP synthase F1 subunit epsilon [K02114]
* BAY15_3257: F0F1 ATP synthase subunit epsilon [K02114]
* BAY15_3264: ATP synthase F0F1 subunit A [K02108]
* BAY15_3262: F0F1 ATP synthase subunit B [K02109]
* BAY15_3263: ATP F0F1 synthase subunit C [K02110]
* BAY15_1621: pyrophosphatase [K01507; EC 3.6.1.1]
* BAY15_3059: inorganic pyrophosphatase [K01507; EC 3.6.1.1]
* BAY15_0991: polyphosphate kinase [K00937; EC 2.7.4.1]
* BAY15_0899: polyphosphate kinase [K22468; EC 2.7.4.34]

Modules complete in this genome
* Cytochrome bd ubiquinol oxidase (M00153)
* NADH:quinone oxidoreductase, prokaryotes (M00144)
* Succinate dehydrogenase, prokaryotes (M00149)
* Cytochrome bc1 complex respiratory unit (M00151)
* Cytochrome c oxidase, prokaryotes (M00155)
* Cytochrome o ubiquinol oxidase (M00417)
* F-type ATPase, prokaryotes and chloroplasts (M00157)
